Organism: Cenchrus purpureus
Source: MapMan bin assignment (PLAZA 5.0)

Genes assigned to this bin (4):
GWHGAORA045903, GWHGAORA018360, GWHGAORA030507, GWHGAORA020009

MapMan bin: Chromatin organisation > DNA methylation > RNA-directed DNA methylation (RdDM) pathway > endoribonuclease (DCL3)
Identifier: 12.5.1.8
Parent bin: Chromatin organisation > DNA methylation > RNA-directed DNA methylation (RdDM) pathway
